Monobactam biosynthesis - Pseudomonas lijiangensis
KEGG pathway plij00261
Organism: Pseudomonas lijiangensis (Prokaryotes > Bacteria > other Gammaproteobacteria > Pseudomonas)
The steps and any description are KEGG's general ones. This genome's genes are matched to them by orthology.
Class: Metabolism > Biosynthesis of other secondary metabolites

Reactions
- L-4-Hydroxyphenylglycine + L-Arginine + L-Serine => Nocardicin G. 5 ATP + 3 L-4-Hydroxyphenylglycine + L-Arginine + L-Serine + H2O <=> 5 AMP + 5 Diphosphate + Nocardicin G + L-4-Hydroxyphenylglycyl-L-arginine (R10880). Catalysed by MbtH protein: KQP88_12500, KQP88_14910.
- L-Aspartate => 4-Phospho-L-aspartate. ATP + L-Aspartate <=> ADP + 4-Phospho-L-aspartate (R00480, EC 2.7.2.4). Catalysed by aspartate kinase: KQP88_06640.
- Sulfate => Adenylyl sulfate. ATP + Sulfate <=> Diphosphate + Adenylyl sulfate (R00529, EC 2.7.7.4). Catalysed by bifunctional enzyme CysN/CysC: cysN (KQP88_20135); sulfate adenylyltransferase subunit 2: cysD (KQP88_20145).
- Pyruvate + L-Aspartate 4-semialdehyde => (2S,4S)-4-Hydroxy-2,3,4,5-tetrahydrodipicolinate. L-Aspartate 4-semialdehyde + Pyruvate <=> (2S,4S)-4-Hydroxy-2,3,4,5-tetrahydrodipicolinate + H2O (R10147, EC 4.3.3.7). Catalysed by 4-hydroxy-tetrahydrodipicolinate synthase: dapA (KQP88_16175), dapA (KQP88_17290).
- (2S,4S)-4-Hydroxy-2,3,4,5-tetrahydrodipicolinate => 2,3,4,5-Tetrahydrodipicolinate. 2,3,4,5-Tetrahydrodipicolinate + NAD+ + H2O <=> (2S,4S)-4-Hydroxy-2,3,4,5-tetrahydrodipicolinate + NADH + H+ (R04198, EC 1.17.1.8). Catalysed by 4-hydroxy-tetrahydrodipicolinate reductase: dapB (KQP88_03760).
- (2S,4S)-4-Hydroxy-2,3,4,5-tetrahydrodipicolinate => 2,3,4,5-Tetrahydrodipicolinate. 2,3,4,5-Tetrahydrodipicolinate + NADP+ + H2O <=> (2S,4S)-4-Hydroxy-2,3,4,5-tetrahydrodipicolinate + NADPH + H+ (R04199, EC 1.17.1.8). Catalysed by 4-hydroxy-tetrahydrodipicolinate reductase: dapB.
- Tabtoxinine-beta-lactam => N1-Acetyl-tabtoxinine-beta-lactam. Acetyl-CoA + Tabtoxinine-beta-lactam <=> CoA + N1-Acetyl-tabtoxinine-beta-lactam (R10893, EC 2.3.1.-). Catalysed by acetyltransferase: KQP88_22525.

Other genes on the map
- asd (KQP88_14665): aspartate-semialdehyde dehydrogenase [K00133; EC 1.2.1.11]
